Organism: Natronorubrum daqingense. Proteins placed by automatic annotation (unreviewed entries).

Sub-pathway: CoA from (R)-pantothenate
Step 3 of 5: phosphopantothenoylcysteine decarboxylase (EC 4.1.1.36); phosphopantothenate--cysteine ligase (CTP) (EC 6.3.2.5). Genes: coaBC (SAMN05421809_0797, A0A1N6ZGQ8)
  N-[(R)-4-phosphopantothenoyl]-L-cysteine + H(+) = (R)-4'-phosphopantetheine + CO2 [RHEA:16793]
  (R)-4'-phosphopantothenate + L-cysteine + CTP = N-[(R)-4-phosphopantothenoyl]-L-cysteine + CMP + diphosphate + H(+) [RHEA:19397]
Step 4 of 5: pantetheine-phosphate adenylyltransferase (EC 2.7.7.3). Genes: coaD (SAMN05421809_1292, A0A1N7BPD2)
  (R)-4'-phosphopantetheine + ATP + H(+) = 3'-dephospho-CoA + diphosphate [RHEA:19801]

Not placed at a step:
Member: 3-methyl-2-oxobutanoate hydroxymethyltransferase (EC 2.1.2.11). Genes: panB (SAMN05421809_2580, A0A1N7EB00)
  (6R)-5,10-methylene-5,6,7,8-tetrahydrofolate + 3-methyl-2-oxobutanoate + H2O = 2-dehydropantoate + (6S)-5,6,7,8-tetrahydrofolate [RHEA:11824]
Member: 2-dehydropantoate 2-reductase (EC 1.1.1.169). Genes: SAMN05421809_3026 (A0A1N7F5J6)
  (R)-pantoate + NADP(+) = 2-dehydropantoate + NADPH + H(+) [RHEA:16233]
  (R)-pantoate + NAD(+) = 2-dehydropantoate + NADH + H(+) [RHEA:61292]
Member: aspartate 1-decarboxylase (EC 4.1.1.11). Genes: mfnA (SAMN05421809_0852, A0A1N6ZMK7)
  L-aspartate + H(+) = beta-alanine + CO2 [RHEA:19497]
Member: 4-phosphopantoate--beta-alanine ligase (EC 6.3.2.36). Genes: SAMN05421809_1459 (A0A1N7C0X7)
  (R)-4-phosphopantoate + beta-alanine + ATP = (R)-4'-phosphopantothenate + AMP + diphosphate + H(+) [RHEA:27930]
Member: pantoate kinase (EC 2.7.1.169). Genes: SAMN05421809_1463 (A0A1N7C1A5)
  (R)-pantoate + ATP = (R)-4-phosphopantoate + ADP + H(+) [RHEA:28246]
Member: GTP-dependent dephospho-CoA kinase (EC 2.7.1.237). Genes: SAMN05421809_1173 (A0A1N7AHD4)
  3'-dephospho-CoA + GTP = GDP + CoA + H(+) [RHEA:61156]

Pathway: coenzyme A biosynthesis (cofactor biosynthesis) in Natronorubrum daqingense.
